Protoheme biosynthesis in Lentzea xinjiangensis

Class: Porphyrin-containing compound metabolism. Proteins placed by automatic annotation (unreviewed entries).

Member: coproporphyrinogen III oxidase (coproporphyrin-forming) (EC 1.3.3.15). Genes: SAMN05216188_11039 (A0A1H9N5W1)
  coproporphyrinogen III + 3 O2 = coproporphyrin III + 3 H2O2 [RHEA:43436]
Member: coproporphyrin ferrochelatase (EC 4.99.1.9). Genes: cpfC (SAMN05216188_11611, A0A1H9SAM2)
  Fe-coproporphyrin III + 2 H(+) = coproporphyrin III + Fe(2+) [RHEA:49572]
